L-kynurenine degradation in Cellulomonas rhizosphaerae

Class: Amino-acid degradation. Proteins placed by automatic annotation (unreviewed entries).

Sub-pathway: L-alanine and anthranilate from L-kynurenine
Step 1 of 1: kynureninase (EC 3.7.1.3). Genes: kynU (D1825_08190, A0A413RMF4)
  3-hydroxy-L-kynurenine + H2O = 3-hydroxyanthranilate + L-alanine + H(+) [RHEA:25143]
  L-kynurenine + H2O = anthranilate + L-alanine + H(+) [RHEA:16813]
